EDN1
Organism: Ovis aries
Protein name: Endothelin-1

Receptors in cell-cell communication lists:
1. EDNRA (Endothelin-1 receptor): listed by ConnectomeDB2025; inferred from the human pair; PMID 10770212, 7647976, 9082970
2. EDNRB: listed by ConnectomeDB2025; inferred from the human pair; PMID 12972292, 1713452, 2175397, 7524189